Glycine, serine and threonine metabolism - Bison bison bison (American bison)
KEGG pathway bbis00260
Organism: Bison bison bison (American bison) (Eukaryotes > Animals > Mammals > Artiodactyla)
The steps and any description are KEGG's general ones. This genome's genes are matched to them by orthology.
Class: Metabolism > Amino acid metabolism

[Serine biosynthesis, glycerate-3P => serine (module M00020, complete in this genome)]
Step 1: 3-Phospho-D-glycerate <=> 3-Phosphonooxypyruvate. 3-Phospho-D-glycerate + NAD+ <=> 3-Phosphonooxypyruvate + NADH + H+ (R01513, EC 1.1.1.95). Catalysed by D-3-phosphoglycerate dehydrogenase / 2-oxoglutarate reductase: PHGDH (104993818).
Step 2: 3-Phosphonooxypyruvate <=> O-Phospho-L-serine. O-Phospho-L-serine + 2-Oxoglutarate <=> 3-Phosphonooxypyruvate + L-Glutamate (R04173, EC 2.6.1.52). Catalysed by phosphoserine aminotransferase: 104996776.
Step 3: O-Phospho-L-serine => L-Serine. O-Phospho-L-serine + H2O <=> L-Serine + Orthophosphate (R00582, EC 3.1.3.3). Catalysed by phosphoserine phosphatase: PSPH (104986699).

[Betaine biosynthesis, choline => betaine (module M00555, complete in this genome)]
Step 1: Choline => Betaine aldehyde. Choline + Acceptor <=> Betaine aldehyde + Reduced acceptor (R01025, EC 1.1.99.1). Catalysed by choline dehydrogenase: CHDH (104997265).
Step 2: Betaine aldehyde => Betaine. Betaine aldehyde + NAD+ + H2O <=> Betaine + NADH + 2 H+ (R02565, EC 1.2.1.8). Catalysed by aldehyde dehydrogenase family 7 member A1: ALDH7A1 (104993181). Alternatively: Betaine aldehyde + NADP+ + H2O <=> Betaine + NADPH + 2 H+ (R02566, EC 1.2.1.8). Catalysed by aldehyde dehydrogenase family 7 member A1: ALDH7A1.

[Glycine cleavage system (module M00621, complete in this genome)]
Step 1: Glycine + Lipoylprotein <=> [Protein]-S8-aminomethyldihydrolipoyllysine + CO2 (R03425, EC 1.4.4.2). Catalysed by glycine cleavage system P protein (glycine dehydrogenase): GLDC (105000914).
Step 2: [Protein]-S8-aminomethyldihydrolipoyllysine + Tetrahydrofolate <=> Dihydrolipoylprotein + 5,10-Methylenetetrahydrofolate + Ammonia (R04125, EC 2.1.2.10). Catalysed by glycine cleavage system T protein (aminomethyltransferase): AMT (104997207).
Step 3: Dihydrolipoylprotein => Lipoylprotein. Dihydrolipoylprotein + NAD+ <=> Lipoylprotein + NADH + H+ (R03815, EC 1.8.1.4). Catalysed by dihydrolipoyl dehydrogenase: DLD (104989711).
Step 4: From the substrate of step 2: Glycine + Tetrahydrofolate => Ammonia + 5,10-Methylenetetrahydrofolate. Glycine + Tetrahydrofolate + NAD+ <=> 5,10-Methylenetetrahydrofolate + Ammonia + CO2 + NADH + H+ (R01221, EC 1.4.1.27). Catalysed by glycine cleavage system P protein (glycine dehydrogenase): GLDC; dihydrolipoyl dehydrogenase: DLD; glycine cleavage system T protein (aminomethyltransferase): AMT; glycine cleavage system H protein: 104988157, 104997822.

[Betaine metabolism, animals, betaine => glycine (module M00974, complete in this genome)]
Step 1: Betaine => N,N-Dimethylglycine. Betaine + L-Homocysteine <=> N,N-Dimethylglycine + L-Methionine (R02821, EC 2.1.1.5). Catalysed by betaine-homocysteine S-methyltransferase: BHMT (104984714).
Step 2: N,N-Dimethylglycine => Sarcosine. N,N-Dimethylglycine + Tetrahydrofolate + Electron-transferring flavoprotein <=> Sarcosine + 5,10-Methylenetetrahydrofolate + Reduced electron-transferring flavoprotein (R01565, EC 1.5.8.4). Catalysed by dimethylglycine dehydrogenase: DMGDH (104984715).
Step 3: Sarcosine => Glycine. Sarcosine + Tetrahydrofolate + Electron-transferring flavoprotein <=> Glycine + 5,10-Methylenetetrahydrofolate + Reduced electron-transferring flavoprotein (R00611, EC 1.5.8.3). Catalysed by sarcosine dehydrogenase: SARDH (104983331).

[Cysteine biosynthesis, homocysteine + serine => cysteine (module M00338, complete in this genome)]
Step 1: L-Serine + L-Homocysteine => L-Cystathionine. L-Serine + L-Homocysteine <=> L-Cystathionine + H2O (R01290, EC 4.2.1.22). Catalysed by cystathionine beta-synthase: CBS (104984942).
Step 2: L-Cystathionine <=> L-Cysteine. L-Cystathionine + H2O <=> L-Cysteine + Ammonia + 2-Oxobutanoate (R01001, EC 4.4.1.1). Catalysed by cystathionine gamma-lyase: CTH (104995037).

[Creatine pathway (module M00047, complete in this genome)]
Step 1: L-Arginine => Guanidinoacetate. L-Arginine + Glycine <=> L-Ornithine + Guanidinoacetate (R00565, EC 2.1.4.1). Catalysed by glycine amidinotransferase: GATM (104994235).
Step 2: Guanidinoacetate => Creatine. S-Adenosyl-L-methionine + Guanidinoacetate <=> S-Adenosyl-L-homocysteine + Creatine (R01883, EC 2.1.1.2). Catalysed by guanidinoacetate N-methyltransferase: GAMT (104991891).
Step 3: Creatine => Phosphocreatine. ATP + Creatine <=> ADP + Phosphocreatine (R01881, EC 2.7.3.2). Catalysed by creatine kinase: CKMT1B (104985862), CKB (104996989), CKMT2 (105005391); creatine kinase M-type: CKM (104997694).
Step 4: Phosphocreatine => Creatinine. Phosphocreatine <=> Creatinine + Orthophosphate (R07420). Non-enzymatic.

[Further reactions]
  Sarcosine => Glycine. Sarcosine + H2O + Oxygen <=> Glycine + Formaldehyde + Hydrogen peroxide (R00610, EC 1.5.3.1). Catalysed by sarcosine oxidase / L-pipecolate oxidase: PIPOX (105003935).
  Glycine <=> L-Serine. 5,10-Methylenetetrahydrofolate + Glycine + H2O <=> Tetrahydrofolate + L-Serine (R00945, EC 2.1.2.1). Catalysed by glycine hydroxymethyltransferase: SHMT2 (104988114), SHMT1 (104990670).
  L-Serine => Pyruvate. L-Serine <=> Pyruvate + Ammonia (R00220, EC 4.3.1.17, 4.3.1.19). Catalysed by L-serine/L-threonine ammonia-lyase: SDSL (104980015), SDS (104980016).
  L-Threonine <=> Glycine. L-Threonine <=> Glycine + Acetaldehyde (R00751, EC 4.1.2.48). Catalysed by threonine aldolase: 105000398.
  Glycine => Glyoxylate. Glycine + H2O + Oxygen <=> Glyoxylate + Ammonia + Hydrogen peroxide (R00366, EC 1.4.3.3). Catalysed by D-amino-acid oxidase: DAO (104980087).
  Glycine <=> Sarcosine. S-Adenosyl-L-methionine + Glycine <=> S-Adenosyl-L-homocysteine + Sarcosine (R00367, EC 2.1.1.20). Catalysed by glycine N-methyltransferase: GNMT (105005232).
  Glycine <=> L-2-Amino-3-oxobutanoic acid. Acetyl-CoA + Glycine <=> CoA + L-2-Amino-3-oxobutanoic acid (R00371, EC 2.3.1.29). Catalysed by glycine C-acetyltransferase: GCAT (104992269).
  Aminoacetone => Methylglyoxal. Aminoacetone + H2O + Oxygen <=> Methylglyoxal + Ammonia + Hydrogen peroxide (R02529, EC 1.4.3.21). Catalysed by primary-amine oxidase: 104990413, 104990417, 104990420, 104990779.
  Glycine <=> Glyoxylate. Glycine + 2-Oxoglutarate <=> Glyoxylate + L-Glutamate (R00372, EC 2.6.1.44). Catalysed by alanine-glyoxylate transaminase / (R)-3-amino-2-methylpropionate-pyruvate transaminase: AGXT2 (104998563).
  Glycine => 5-Aminolevulinate. Succinyl-CoA + Glycine <=> 5-Aminolevulinate + CoA + CO2 (R00830, EC 2.3.1.37). Catalysed by 5-aminolevulinate synthase: ALAS1 (104997146).
  Glycine <=> L-Allothreonine. L-Allothreonine <=> Glycine + Acetaldehyde (R06171, EC 4.1.2.48). Catalysed by threonine aldolase: 105000398.
  L-Threonine => 2-Oxobutanoate. L-Threonine <=> 2-Oxobutanoate + Ammonia (R00996, EC 4.3.1.19). Catalysed by L-serine/L-threonine ammonia-lyase: SDSL, SDS.
  L-Threonine => L-2-Amino-3-oxobutanoic acid. L-Threonine + NAD+ <=> L-2-Amino-3-oxobutanoic acid + NADH + H+ (R01465, EC 1.1.1.103). Catalysed by threonine 3-dehydrogenase: 104988818.
  L-Serine <=> D-Serine (R00589, EC 5.1.1.18). Catalysed by serine racemase: SRR (105003887).
  L-Serine => L-Cysteine. L-Serine + Hydrogen sulfide <=> L-Cysteine + H2O (R00891, EC 4.2.1.22). Catalysed by cystathionine beta-synthase: CBS.
  D-Glycerate <=> Hydroxypyruvate. D-Glycerate + NAD+ <=> Hydroxypyruvate + NADH + H+ (R01388, EC 1.1.1.81). Catalysed by glyoxylate/hydroxypyruvate reductase: GRHPR (104993717).
  D-Glycerate <=> Hydroxypyruvate. D-Glycerate + NADP+ <=> Hydroxypyruvate + NADPH + H+ (R01392, EC 1.1.1.79, 1.1.1.81). Catalysed by glyoxylate/hydroxypyruvate reductase: GRHPR.
  D-Glycerate => 2-Phospho-D-glycerate. D-Glycerate + ATP <=> 2-Phospho-D-glycerate + ADP (R08572, EC 2.7.1.165). Catalysed by glycerate 2-kinase: GLYCTK (104997141).
  2-Phospho-D-glycerate <=> 3-Phospho-D-glycerate (R01518, EC 5.4.2.11). Catalysed by 2,3-bisphosphoglycerate-dependent phosphoglycerate mutase: PGAM1 (104983557), PGAM2 (104984273), 105003458; bisphosphoglycerate/phosphoglycerate mutase: BPGM (104982297).

[Modules complete in this genome]
  Serine biosynthesis, glycerate-3P => serine (M00020)
  Cysteine biosynthesis, homocysteine + serine => cysteine (M00338)
  Creatine pathway (M00047)
  Betaine biosynthesis, choline => betaine (M00555)
  Glycine cleavage system (M00621)
  Betaine metabolism, animals, betaine => glycine (M00974)
